# Pyruvate metabolism - Burkholderia pyrrocinia
KEGG pathway bpyr00620
Organism: Burkholderia pyrrocinia (Prokaryotes > Bacteria > Betaproteobacteria > Burkholderia)
Derived from the reference map by orthology, which does not show that the pathway is active here.
Class: Metabolism > Carbohydrate metabolism

Pyruvate oxidation, pyruvate => acetyl-CoA (module M00307, complete in this genome):
1) Pyruvate + Thiamin diphosphate => 2-(alpha-Hydroxyethyl)thiamine diphosphate. Pyruvate + Thiamin diphosphate <=> 2-(alpha-Hydroxyethyl)thiamine diphosphate + CO2 (R00014, EC 1.2.4.1). Catalysed by pyruvate dehydrogenase E1 component: aceE (ABD05_00600), ABD05_19910.
2) 2-(alpha-Hydroxyethyl)thiamine diphosphate + Enzyme N6-(lipoyl)lysine <=> [Dihydrolipoyllysine-residue acetyltransferase] S-acetyldihydrolipoyllysine + Thiamin diphosphate (R03270, EC 1.2.4.1). Catalysed by pyruvate dehydrogenase E1 component: aceE, ABD05_19910.
3) [Dihydrolipoyllysine-residue acetyltransferase] S-acetyldihydrolipoyllysine <=> Acetyl-CoA + Enzyme N6-(dihydrolipoyl)lysine. Acetyl-CoA + Enzyme N6-(dihydrolipoyl)lysine <=> CoA + [Dihydrolipoyllysine-residue acetyltransferase] S-acetyldihydrolipoyllysine (R02569, EC 2.3.1.12). Catalysed by pyruvate dehydrogenase E2 component (dihydrolipoyllysine-residue acetyltransferase): ABD05_00595.
- Alternative to steps 1-3: Pyruvate => Acetyl-CoA. Pyruvate + CoA + NAD+ <=> Acetyl-CoA + CO2 + NADH + H+ (R00209, EC 1.2.1.104). Catalysed by pyruvate dehydrogenase E1 component: aceE, ABD05_19910; dihydrolipoyl dehydrogenase: ABD05_00590, ABD05_11955, ABD05_13345; pyruvate dehydrogenase E2 component (dihydrolipoyllysine-residue acetyltransferase): ABD05_00595.
4) Enzyme N6-(dihydrolipoyl)lysine <=> Enzyme N6-(lipoyl)lysine. Enzyme N6-(dihydrolipoyl)lysine + NAD+ <=> Enzyme N6-(lipoyl)lysine + NADH + H+ (R07618, EC 1.8.1.4). Catalysed by dihydrolipoyl dehydrogenase: ABD05_00590, ABD05_11955, ABD05_13345.

Phosphate acetyltransferase-acetate kinase pathway, acetyl-CoA => acetate (module M00579, complete in this genome):
1) Acetyl-CoA <=> Acetyl phosphate. Acetyl-CoA + Orthophosphate <=> CoA + Acetyl phosphate (R00230, EC 2.3.1.8). Catalysed by phosphate acetyltransferase: ABD05_25365.
2) Acetyl phosphate <=> Acetate. ATP + Acetate <=> ADP + Acetyl phosphate (R00315, EC 2.7.2.1). Catalysed by acetate kinase: ABD05_25370.

CAM (Crassulacean acid metabolism), dark (module M00168, complete in this genome):
1) Phosphoenolpyruvate + CO2 => Oxaloacetate. Orthophosphate + Oxaloacetate <=> H2O + Phosphoenolpyruvate + CO2 (R00345, EC 4.1.1.31). Catalysed by phosphoenolpyruvate carboxylase: ABD05_02150.
2) Oxaloacetate <=> (S)-Malate. (S)-Malate + NAD+ <=> Oxaloacetate + NADH + H+ (R00342, EC 1.1.1.37). Catalysed by malate dehydrogenase: ABD05_16975.

Further reactions:
- (S)-Malate <=> Pyruvate + CO2. (S)-Malate + NADP+ <=> Pyruvate + CO2 + NADPH + H+ (R00216, EC 1.1.1.40). Catalysed by malate dehydrogenase (oxaloacetate-decarboxylating)(NADP+): ABD05_07205, ABD05_08735, ABD05_19150.
- Pyruvate <=> Phosphoenolpyruvate. ATP + Pyruvate + H2O <=> AMP + Phosphoenolpyruvate + Orthophosphate (R00199, EC 2.7.9.2). Catalysed by pyruvate, water dikinase: ABD05_16205.
- Phosphoenolpyruvate => Pyruvate. ATP + Pyruvate <=> ADP + Phosphoenolpyruvate (R00200, EC 2.7.1.40). Catalysed by pyruvate kinase: ABD05_03185.
- Acetyl phosphate => Acetate. Acetyl phosphate + H2O <=> Acetate + Orthophosphate (R00317, EC 3.6.1.7). Catalysed by acylphosphatase: ABD05_22040.
- Acetate <=> Acetyl adenylate. ATP + Acetate <=> Diphosphate + Acetyl adenylate (R00316, EC 6.2.1.1). Catalysed by acetyl-CoA synthetase: ABD05_00965, ABD05_12335, ABD05_24480, ABD05_34705.
- Acetyl adenylate <=> Acetyl-CoA. Acetyl adenylate + CoA <=> AMP + Acetyl-CoA (R00236, EC 6.2.1.1). Catalysed by acetyl-CoA synthetase: ABD05_00965, ABD05_12335, ABD05_24480, ABD05_34705.
- Acetyl-CoA => Acetoacetyl-CoA. 2 Acetyl-CoA <=> CoA + Acetoacetyl-CoA (R00238, EC 2.3.1.9). Catalysed by acetyl-CoA C-acetyltransferase: ABD05_03895, ABD05_15085, ABD05_15130, ABD05_28520, ABD05_31260, ABD05_34715.
- Acetyl-CoA => (S)-Malate. (S)-Malate + CoA <=> Acetyl-CoA + H2O + Glyoxylate (R00472, EC 2.3.3.9). Catalysed by malate synthase: ABD05_00160, ABD05_21525.
- Pyruvate => Acetate. Pyruvate + Ubiquinone + H2O <=> Acetate + Ubiquinol + CO2 (R03145, EC 1.2.5.1). Catalysed by pyruvate dehydrogenase (quinone): ABD05_19900.
- Acetate <=> Acetyl-CoA. Succinyl-CoA + Acetate <=> Acetyl-CoA + Succinate (R10343, EC 2.8.3.18). Catalysed by succinyl-CoA:acetate CoA-transferase: ABD05_29890.
- Acetyl-CoA => Malonyl-CoA. ATP + Acetyl-CoA + HCO3- <=> ADP + Orthophosphate + Malonyl-CoA (R00742, EC 6.4.1.2). Catalysed by acetyl-CoA carboxylase, biotin carboxylase subunit: ABD05_08610; acetyl-CoA carboxylase carboxyl transferase subunit alpha: ABD05_00305; acetyl-CoA carboxylase carboxyl transferase subunit beta: ABD05_16820; acetyl-CoA carboxylase biotin carboxyl carrier protein: ABD05_08615.
- Acetyl-CoA => alpha-Isopropylmalate. alpha-Isopropylmalate + CoA <=> Acetyl-CoA + 3-Methyl-2-oxobutanoic acid + H2O (R01213, EC 2.3.3.13). Catalysed by 2-isopropylmalate synthase: ABD05_01330, ABD05_04100, ABD05_20300.
- (R)-Lactate => Pyruvate. (R)-Lactate + 2 Ferricytochrome c <=> Pyruvate + 2 Ferrocytochrome c + 2 H+ (R00197, EC 1.1.2.4). Catalysed by D-lactate dehydrogenase (cytochrome): ABD05_09250.
- (R)-Lactate <=> Pyruvate. (R)-Lactate + NAD+ <=> Pyruvate + NADH + H+ (R00704, EC 1.1.1.28). Catalysed by D-lactate dehydrogenase: ABD05_09745.
- Phosphoenolpyruvate => Pyruvate. Nucleoside triphosphate + Pyruvate <=> NDP + Phosphoenolpyruvate (R02320, EC 2.7.1.40). Catalysed by pyruvate kinase: ABD05_03185.
- Oxaloacetate <=> Phosphoenolpyruvate. GTP + Oxaloacetate <=> GDP + Phosphoenolpyruvate + CO2 (R00431, EC 4.1.1.32). Catalysed by phosphoenolpyruvate carboxykinase (GTP): ABD05_28015.
- Oxaloacetate <=> Phosphoenolpyruvate. ITP + Oxaloacetate <=> IDP + Phosphoenolpyruvate + CO2 (R00726, EC 4.1.1.32). Catalysed by phosphoenolpyruvate carboxykinase (GTP): ABD05_28015.
- (S)-Malate <=> Fumarate. (S)-Malate <=> Fumarate + H2O (R01082, EC 4.2.1.2). Catalysed by fumarate hydratase, class I: ABD05_00980; fumarate hydratase, class II: ABD05_11060.
- (S)-Malate <=> Oxaloacetate. (S)-Malate + FAD <=> Oxaloacetate + FADH2 (R01257, EC 1.1.5.4). Catalysed by malate dehydrogenase (quinone): ABD05_20360.
- Ethanol <=> Acetaldehyde. Ethanol + NADP+ <=> Acetaldehyde + NADPH + H+ (R00746, EC 1.1.1.2). Catalysed by alcohol dehydrogenase (NADP+): ABD05_05575.
- Acetaldehyde <=> Acetyl-CoA. Acetaldehyde + CoA + NAD+ <=> Acetyl-CoA + NADH + H+ (R00228, EC 1.2.1.10). Catalysed by acetaldehyde/propanal dehydrogenase: ABD05_27815.
- Acetaldehyde <=> Acetate. Acetaldehyde + NAD+ + H2O <=> Acetate + NADH + H+ (R00710, EC 1.2.1.3). Catalysed by aldehyde dehydrogenase (NAD+): ABD05_02115, ABD05_14905, ABD05_22530, ABD05_33230, ABD05_34095.
- Acetaldehyde <=> Acetate. Acetaldehyde + NADP+ + H2O <=> Acetate + NADPH + H+ (R00711, EC 1.2.1.-). Catalysed by aldehyde dehydrogenase: ABD05_06700.
- Ethanol <=> Acetaldehyde. Ethanol + NAD+ <=> Acetaldehyde + NADH + H+ (R00754, EC 1.1.1.1). Catalysed by S-(hydroxymethyl)glutathione dehydrogenase / alcohol dehydrogenase: ABD05_03065; alcohol dehydrogenase, propanol-preferring: ABD05_28090, ABD05_30670.
- (R)-S-Lactoylglutathione => (R)-Lactate. (R)-S-Lactoylglutathione + H2O <=> Glutathione + (R)-Lactate (R01736, EC 3.1.2.6). Catalysed by hydroxyacylglutathione hydrolase: ABD05_07045, ABD05_12165.
- (R)-Lactaldehyde <=> Methylglyoxal. (R)-Lactaldehyde + NAD+ <=> Methylglyoxal + NADH + H+ (R02527, EC 1.1.1.79). Catalysed by glyoxylate/hydroxypyruvate reductase: ABD05_04830, ABD05_33295.
- Methylglyoxal => Pyruvate. Methylglyoxal + NAD+ + H2O <=> Pyruvate + NADH + H+ (R00203, EC 1.2.1.22). Catalysed by lactaldehyde dehydrogenase / glycolaldehyde dehydrogenase: ABD05_19795.
- (S)-Lactaldehyde => (S)-Lactate. (S)-Lactaldehyde + NAD+ + H2O <=> (S)-Lactate + NADH + H+ (R01446, EC 1.2.1.22). Catalysed by lactaldehyde dehydrogenase / glycolaldehyde dehydrogenase: ABD05_19795.
- (R)-S-Lactoylglutathione <=> Methylglyoxal. (R)-S-Lactoylglutathione <=> Glutathione + Methylglyoxal (R02530, EC 4.4.1.5). Catalysed by lactoylglutathione lyase: ABD05_03550.

Other genes on the map:
- ABD05_11135: 2-hydroxyacid dehydrogenase [K00090; EC 1.1.1.79, 1.1.1.81, 1.1.1.215]
- ABD05_14780: bifunctional glyoxylate/hydroxypyruvate reductase B [K00090; EC 1.1.1.79, 1.1.1.81, 1.1.1.215]

Compounds on the reference map, across all species:
Pyruvate; Acetyl-CoA; Acetate; Oxaloacetate; Succinate; Formate; Thiamin diphosphate; Phosphoenolpyruvate; Malonyl-CoA; Acetaldehyde; Fumarate; (S)-Malate; (S)-Lactate; Acetyl phosphate; (R)-Lactate; Acetoacetyl-CoA; (S)-Lactaldehyde; Ethanol; Methylglyoxal; (R)-Lactaldehyde; (R)-2-Hydroxybutane-1,2,4-tricarboxylate; (R)-2-Ethylmalate; alpha-Isopropylmalate; Acetylenedicarboxylate; (R)-S-Lactoylglutathione; 2-Hydroxyethylenedicarboxylate; 2-(alpha-Hydroxyethyl)thiamine diphosphate; Acetyl adenylate; 2-Propylmalate; Enzyme N6-(lipoyl)lysine; Enzyme N6-(dihydrolipoyl)lysine; [Dihydrolipoyllysine-residue acetyltransferase] S-acetyldihydrolipoyllysine

Modules complete in this genome:
- Phosphate acetyltransferase-acetate kinase pathway, acetyl-CoA => acetate (M00579)
- CAM (Crassulacean acid metabolism), dark (M00168)
- Pyruvate oxidation, pyruvate => acetyl-CoA (M00307)

Related pathways:
- Glycolysis / Gluconeogenesis; Citrate cycle (TCA cycle); Fatty acid biosynthesis; Alanine, aspartate and glutamate metabolism; Glycine, serine and threonine metabolism; Valine, leucine and isoleucine biosynthesis; Lysine biosynthesis; Glyoxylate and dicarboxylate metabolism; Propanoate metabolism; Butanoate metabolism; Nicotinate and nicotinamide metabolism
